# RNA degradation - Dyella japonica
KEGG pathway dja03018
Organism: Dyella japonica (Prokaryotes > Bacteria > other Gammaproteobacteria > Dyella)
Derived from the reference map by orthology, which does not show that the pathway is active here.
Class: Genetic Information Processing > Folding, sorting and degradation

The correct processing, quality control and turnover of cellular RNA molecules are critical to many aspects in the expression of genetic information. In eukaryotes, two major pathways of mRNA decay exist and both pathways are initiated by poly(A) shortening of the mRNA. In the 5' to 3' pathway, this is followed by decapping which then permits the 5' to 3' exonucleolytic degradation of transcripts. In the 3' to 5' pathway, the exosome, a large multisubunit complex, plays a key role. The exosome exists in archaeal cells, too. In bacteria, endoribonuclease E, a key enzyme involved in RNA decay and processing, organizes a protein complex called degradosome. RNase E or R interacts with the phosphate-dependent exoribonuclease polynucleotide phosphorylase, DEAD-box helicases, and additional factors in the RNA-degrading complex.

## Genes
HY57_04015: RNA pyrophosphohydrolase [K08311; EC 3.6.1.-]
HY57_11660: ribonuclease E [K08300; EC 3.1.26.12]
HY57_20685: ATP-dependent RNA helicase RhlB [K03732; EC 5.6.2.7]
eno (HY57_14895): enolase [K01689; EC 4.2.1.11]
HY57_11035: polynucleotide phosphorylase/polyadenylase [K00962; EC 2.7.7.8]
HY57_09260: RNA helicase [K11927; EC 5.6.2.7]
HY57_15885: exoribonuclease R [K12573; EC 3.1.13.1]
HY57_09235: RNA helicase [K05592; EC 5.6.2.7]
HY57_07695: ATP-dependent DNA helicase RecQ [K03654; EC 5.6.2.4]
HY57_20695: transcription termination factor Rho [K03628]
dnaK (HY57_11495): molecular chaperone DnaK [K04043]
groEL (HY57_00235): molecular chaperone GroEL [K04077; EC 5.6.1.7]
HY57_16040: protein hfq [K03666]
HY57_10440: polyphosphate kinase [K00937; EC 2.7.4.1]
HY57_17680: polyphosphate kinase [K00937; EC 2.7.4.1]
HY57_18710: polyphosphate kinase [K22468; EC 2.7.4.34]
HY57_17580: poly(A) polymerase [K00970; EC 2.7.7.19]
